KMT2A: predicted functional interactions
Reactome functional interaction network. Organism: Homo sapiens.

KMT2A has a predicted functional interaction (classifier score) with AFF4 (0.88), ATM (0.89), BRD3 (0.92), BRD4 (0.92), CTBP1 (0.91), CXXC1 (0.91), DOT1L (0.89), EZH2 (0.89), ING4 (0.89), KANSL1 (0.90), KAT6A (0.91), KDM6A (0.93), KMT2B (0.96), KMT2C (0.91), KMT2D (0.95), KMT2E (0.90), MLLT3 (0.89), NPAT (0.89), NR2C2 (0.91), PHF20 (0.91), PKN1 (0.91), PRDM10 (0.90), RNF169 (0.89), RTF1 (0.92), SIRT1 (0.91), SMARCA2 (0.91), SMARCB1 (0.89), SMARCC2 (0.93), SP1 (0.89), TAF1 (0.96).